A KEGG organism pathway
Organism: Caulobacter flavus (Prokaryotes > Bacteria > Alphaproteobacteria > Caulobacter)
Genes are placed on KEGG's reference pathway by orthology. The organism may not use every step.

[Reaction sequence 1]
(1) UDP-glucose => UDP-glucuronate. UDP-glucose + H2O + 2 NAD+ <=> UDP-glucuronate + 2 NADH + 2 H+ (R00286, EC 1.1.1.22). Catalysed by UDPglucose 6-dehydrogenase: C1707_04695.
(2) UDP-glucuronate <=> UDP-D-galacturonate (R01385, EC 5.1.3.6). Catalysed by UDP-glucuronate 4-epimerase: C1707_04700.

[Further reactions]
  beta-D-Glucuronoside => D-Glucuronate. H2O + beta-D-Glucuronoside <=> D-Glucuronate + Alcohol (R01478, EC 3.2.1.31). Catalysed by beta-glucuronidase: C1707_03530, C1707_15945.
  L-Gulonate <=> L-Gulono-1,4-lactone. L-Gulono-1,4-lactone + H2O <=> L-Gulonate (R02933, EC 3.1.1.17). Catalysed by gluconolactonase: C1707_14450, C1707_23890.
  L-Galactose => L-Galactono-1,4-lactone. L-Galactose + NAD+ <=> L-Galactono-1,4-lactone + NADH + H+ (R07675, EC 1.1.1.122). Catalysed by D-threo-aldose 1-dehydrogenase: C1707_22945.
  D-Glucuronolactone <=> D-Glucarate. D-Glucuronolactone + NAD+ + 2 H2O <=> D-Glucarate + NADH + H+ (R02957, EC 1.2.1.3). Catalysed by aldehyde dehydrogenase (NAD+): C1707_02745.
  5-Dehydro-4-deoxy-D-glucarate <=> 2,5-Dioxopentanoate. 5-Dehydro-4-deoxy-D-glucarate <=> 2,5-Dioxopentanoate + H2O + CO2 (R02279, EC 4.2.1.41). Catalysed by 5-dehydro-4-deoxyglucarate dehydratase: kdgD (C1707_09845).
  2,5-Dioxopentanoate <=> 2-Oxoglutarate. 2,5-Dioxopentanoate + NADP+ + H2O <=> 2-Oxoglutarate + NADPH + H+ (R00264, EC 1.2.1.26, 1.2.1.3). Catalysed by aldehyde dehydrogenase (NAD+): C1707_02745; 2,5-dioxopentanoate dehydrogenase: C1707_10935.

Name of this pathway: Ascorbate and aldarate metabolism - Caulobacter flavus
KEGG pathway cfh00053
Class: Metabolism > Carbohydrate metabolism

[Modules complete in this genome]
  UDP-GlcA/GalA biosynthesis, UDP-Glc => UDP-GlcA => UDP-GalA (M00999)
